Solute transport > carrier-mediated transport > DMT superfamily > NST-TPT group > nucleotide sugar transporter (UTR7)
Citrus clementina, MapMan bin assignment (PLAZA 5.0)

Identifier: 24.2.1.1.8
Parent bin: Solute transport > carrier-mediated transport > DMT superfamily > NST-TPT group

Genes assigned to this bin (3):
- LOC18053949 (UDP-galactose/UDP-glucose transporter 7)
- LOC18054199 (nucleotide-sugar uncharacterized transporter 3)
- LOC18055770 (nucleotide-sugar uncharacterized transporter 3)
